MapMan bin: DNA damage response > nonhomologous end-joining (NHEJ) repair > Ku70-Ku80 helicase complex
Species: Solanum tuberosum
Database: MapMan bin assignment (PLAZA 5.0)
Identifier: 14.4.1
Parent bin: DNA damage response > nonhomologous end-joining (NHEJ) repair
Child terms with annotated genes: DNA damage response > nonhomologous end-joining (NHEJ) repair > Ku70-Ku80 helicase complex > component KU70 (1); DNA damage response > nonhomologous end-joining (NHEJ) repair > Ku70-Ku80 helicase complex > component KU80 (1)

DNA damage response > nonhomologous end-joining (NHEJ) repair > Ku70-Ku80 helicase complex > component KU70 (1):
- PGSC0003DMG400014069

DNA damage response > nonhomologous end-joining (NHEJ) repair > Ku70-Ku80 helicase complex > component KU80 (1):
- LOC102579031 (ATP-dependent DNA helicase 2 subunit KU80)
